Organism: Gloeomargarita lithophora Alchichica-D10. Proteins placed by automatic annotation (unreviewed entries).

Sub-pathway: iminoaspartate from L-aspartate (oxidase route)
Step 1 of 1: L-aspartate oxidase (EC 1.4.3.16). Genes: nadB (GlitD10_0655, A0A1J0AAN8)
  L-aspartate + O2 = iminosuccinate + H2O2 [RHEA:25876]

Sub-pathway: quinolinate from iminoaspartate
Step 1 of 1: quinolinate synthase (EC 2.5.1.72). Genes: nadA (GlitD10_1633, A0A1J0ADE5)
  iminosuccinate + dihydroxyacetone phosphate = quinolinate + phosphate + 2 H2O + H(+) [RHEA:25888]

Sub-pathway: nicotinate D-ribonucleotide from quinolinate
Step 1 of 1: nicotinate-nucleotide diphosphorylase (carboxylating) (EC 2.4.2.19). Genes: GlitD10_2091 (A0A1J0AEP6)
  nicotinate beta-D-ribonucleotide + CO2 + diphosphate = quinolinate + 5-phospho-alpha-D-ribose 1-diphosphate + 2 H(+) [RHEA:12733]

Sub-pathway: deamido-NAD(+) from nicotinate D-ribonucleotide
Step 1 of 1: nicotinate-nucleotide adenylyltransferase (EC 2.7.7.18). Genes: nadD (GlitD10_2611, A0A1J0AGB5)
  nicotinate beta-D-ribonucleotide + ATP + H(+) = deamido-NAD(+) + diphosphate [RHEA:22860]

Sub-pathway: NAD(+) from deamido-NAD(+) (L-Gln route)
Step 1 of 1: NAD(+) synthase (glutamine-hydrolyzing) (EC 6.3.5.1). Genes: nadE (GlitD10_2609, A0A1J0AG86)
  deamido-NAD(+) + L-glutamine + ATP + H2O = L-glutamate + AMP + diphosphate + NAD(+) + H(+) [RHEA:24384]

Pathway: NAD(+) biosynthesis (cofactor biosynthesis) in Gloeomargarita lithophora Alchichica-D10.
